Protein biosynthesis > organelle machinery > mitochondrial ribosome > large ribosomal subunit proteome > component mtRPL20
Spirodela polyrhiza, MapMan bin assignment (PLAZA 5.0)

Identifier: 17.7.1.1.19
Parent bin: Protein biosynthesis > organelle machinery > mitochondrial ribosome > large ribosomal subunit proteome

Genes assigned to this bin (1):
- Spipo0G0002900
